# Histidine metabolism - Paenarthrobacter ilicis
KEGG pathway pil00340
Organism: Paenarthrobacter ilicis (Prokaryotes > Bacteria > Actinomycetota > Paenarthrobacter)
Projected from a reference pathway through KEGG orthologs, so not all of it need apply to this organism.
Only part of this genome's gene assignments is listed here.
Class: Metabolism > Amino acid metabolism

Reactions:
* L-Histidinol phosphate => L-Histidinol. L-Histidinol phosphate + H2O <=> L-Histidinol + Orthophosphate (R03013, EC 3.1.3.15). Catalysed by histidinol-phosphatase: hisN (GMCHHGAN_002375).
